Clusters of the STRING functional association network
Organism: Acinetobacter calcoaceticus
Each line gives the genes, then the name.

AQZ80171.1, AQZ80172.1, AQZ80173.1, AQZ80174.1, AQZ80175.1, AQZ80176.1, wecB_2, AQZ80178.1, AQZ80179.1, AQZ80180.1, AQZ80181.1, AQZ80182.1, AQZ80183.1, AQZ80184.1, AQZ80185.1, AQZ80186.1, AQZ80187.1, AQZ80188.1, AQZ80189.1, AQZ80190.1, AQZ80191.1, AQZ80193.1, mro, AQZ81924.1, AQZ81925.1, AQZ83799.1, AQZ81926.1, AQZ81927.1, AQZ81928.1, AQZ81929.1, AQZ81930.1, AQZ82162.1, AQZ83104.1, AQZ83105.1, AQZ83106.1, AQZ83107.1, AQZ83108.1 -> Mixed, incl. Cellular polysaccharide biosynthetic process, and NAD(P)-binding domain
AQZ80171.1, AQZ80172.1, AQZ80173.1, AQZ80174.1, AQZ80175.1, AQZ80176.1, wecB_2, AQZ80178.1, AQZ80179.1, AQZ80180.1, AQZ80181.1, AQZ80182.1, AQZ80183.1, AQZ80184.1, AQZ80185.1, AQZ80186.1, AQZ80187.1, AQZ80188.1, AQZ80189.1, AQZ80190.1, AQZ80191.1, AQZ80193.1, mro, AQZ82162.1, AQZ83104.1, AQZ83105.1, AQZ83106.1, AQZ83107.1, AQZ83108.1 -> Mixed, incl. Cellular polysaccharide biosynthetic process, and Galactose metabolism
AQZ80171.1, AQZ80172.1, AQZ80173.1, AQZ80174.1, AQZ80175.1, AQZ80176.1, wecB_2, AQZ80178.1, AQZ80179.1, AQZ80180.1, AQZ80181.1, AQZ80182.1, AQZ80183.1, AQZ80184.1, AQZ80185.1, AQZ80186.1, AQZ80187.1, AQZ80188.1, AQZ80189.1, AQZ80190.1, AQZ80191.1, AQZ80193.1, mro, AQZ82162.1 -> Mixed, incl. O-Antigen nucleotide sugar biosynthesis, and Cellular polysaccharide biosynthetic process
AQZ80171.1, AQZ80172.1, AQZ80173.1, AQZ80174.1, AQZ80175.1, AQZ80176.1, wecB_2, AQZ80178.1, AQZ80179.1, AQZ80180.1, AQZ80181.1, AQZ80182.1, AQZ80183.1, AQZ80184.1, AQZ80185.1, AQZ80186.1, AQZ80187.1, AQZ80188.1, AQZ80189.1 -> Mixed, incl. O antigen metabolic process, and Extracellular polysaccharide metabolic process
wecB_2, AQZ80178.1, AQZ80180.1, AQZ80183.1, AQZ80184.1, AQZ80185.1, AQZ80186.1, AQZ80187.1, AQZ80188.1, AQZ80189.1 -> O antigen metabolic process, and Glycoprotein metabolic process
AQZ80185.1, AQZ80186.1, AQZ80187.1, AQZ80188.1, AQZ80189.1 -> O antigen metabolic process, and Cys/Met metabolism PLP-dependent enzyme
AQZ80171.1, AQZ80172.1, AQZ80173.1, AQZ80174.1, AQZ80175.1 -> Peptidyl-prolyl cis-trans isomerase, FKBP-type, N-terminal, and ATPase MipZ
AQZ80190.1, AQZ80191.1, AQZ80193.1, mro, AQZ82162.1 -> Galactose metabolism
AQZ83104.1, AQZ83105.1, AQZ83106.1, AQZ83107.1, AQZ83108.1 -> Mixed, incl. Bounding membrane of organelle, and Glycosyltransferase 2-like
AQZ81924.1, AQZ81925.1, AQZ83799.1, AQZ81926.1, AQZ81927.1 -> Mixed, incl. NAD(P)-binding domain, and Nitrotoluene metabolic process
AQZ81070.1, AQZ81071.1, AQZ81072.1, AQZ81073.1, AQZ81074.1, BUM88_10430, AQZ81994.1, AQZ81995.1, AQZ82016.1, AQZ82017.1, AQZ83806.1, AQZ82018.1 -> Aldaric acid metabolic process, and Dihydroxy-acid dehydratase activity
AQZ81074.1, BUM88_10430, AQZ81994.1, AQZ81995.1, AQZ82016.1 -> 2,5-dioxovalerate dehydrogenase (NADP+) activity, and Pentose catabolic process
AQZ80337.1, xerD, AQZ83669.1, AQZ80339.1, AQZ80340.1, AQZ80385.1, AQZ80708.1, AQZ80710.1, AQZ83694.1, AQZ80711.1, AQZ83695.1, AQZ83696.1, AQZ80712.1, AQZ81024.1, AQZ81025.1, AQZ81156.1, AQZ81157.1, AQZ81158.1, AQZ83447.1, AQZ83502.1, AQZ83503.1, AQZ83504.1, AQZ83505.1, AQZ83630.1, AQZ83631.1, AQZ83632.1 -> Mixed, incl. MerR-type HTH domain, and Copper ion homeostasis
AQZ80385.1, AQZ80708.1, AQZ80710.1, AQZ83694.1, AQZ80711.1, AQZ83695.1, AQZ83696.1, AQZ80712.1, AQZ81024.1, AQZ81025.1, AQZ81156.1, AQZ81157.1, AQZ81158.1, AQZ83447.1 -> Mixed, incl. MerR-type HTH domain, and Copper ion homeostasis
AQZ80385.1, AQZ81024.1, AQZ81156.1, AQZ81157.1, AQZ81158.1, AQZ83447.1 -> MerR-type HTH domain, and Heavy-metal-associated domain
AQZ83694.1, AQZ80711.1, AQZ83695.1, AQZ83696.1, AQZ80712.1 -> Mixed, incl. Cupredoxin, and Copper ion homeostasis
rpoB, rpoC, rpoD, rpoA, rpoZ -> RNA polymerase
AQZ80337.1, xerD, AQZ83669.1, AQZ80339.1, AQZ80340.1, AQZ83502.1, AQZ83503.1, AQZ83504.1, AQZ83505.1, AQZ83630.1, AQZ83631.1, AQZ83632.1 -> Mixed, incl. Thioredoxin domain, and Transition metal ion transmembrane transporter activity
AQZ83502.1, AQZ83503.1, AQZ83504.1, AQZ83505.1, AQZ83630.1, AQZ83631.1, AQZ83632.1 -> Mixed, incl. Thioredoxin, conserved site, and Ribosome hibernation promoting factor/RaiA
AQZ80337.1, xerD, AQZ83669.1, AQZ80339.1, AQZ80340.1 -> Mixed, incl. DNA integration, and Iron ion transmembrane transporter activity
BUM88_02265, lgt, AQZ83684.1, AQZ80713.1, AQZ81110.1, AQZ81111.1, rnhB, AQZ81345.1, queG, AQZ81626.1, AQZ81627.1, AQZ81671.1, AQZ82497.1, drrA, AQZ82499.1, queF, AQZ82501.1, AQZ82503.1, rlpA, folE, AQZ82790.1, queE, queC, AQZ82794.1, AQZ82795.1, AQZ82796.1, AQZ83865.1, AQZ82797.1, AQZ82888.1, queA, AQZ83118.1, AQZ83119.1, tgt, AQZ83321.1, AQZ83322.1, AQZ83323.1, AQZ83496.1 -> Mixed, incl. Queuosine metabolic process, and MamQ/LemA
AQZ80713.1, AQZ81110.1, AQZ81111.1, rnhB, AQZ81345.1, queG, AQZ81626.1, AQZ81627.1, AQZ81671.1, AQZ82497.1, drrA, AQZ82499.1, queF, AQZ82501.1, AQZ82503.1, rlpA, folE, AQZ82790.1, queE, queC, AQZ82794.1, AQZ82795.1, AQZ82796.1, AQZ83865.1, AQZ82797.1, AQZ82888.1, queA, tgt, AQZ83496.1 -> Mixed, incl. Queuosine metabolic process, and Folate biosynthesis
AQZ80713.1, queG, AQZ81671.1, AQZ82497.1, drrA, AQZ82499.1, queF, AQZ82501.1, AQZ82503.1, rlpA, folE, AQZ82790.1, queE, queC, AQZ82794.1, AQZ82795.1, AQZ82796.1, AQZ83865.1, AQZ82797.1, AQZ82888.1, queA, tgt, AQZ83496.1 -> Mixed, incl. Queuosine metabolic process, and Folate biosynthesis
AQZ80713.1, queG, AQZ81671.1, queF, folE, AQZ82790.1, queE, queC, AQZ82794.1, AQZ82795.1, AQZ82796.1, AQZ83865.1, AQZ82797.1, AQZ82888.1, queA, tgt, AQZ83496.1 -> Mixed, incl. Queuosine metabolic process, and Redoxin
AQZ80713.1, queG, AQZ81671.1, queF, folE, queE, queC, AQZ82888.1, queA, tgt, AQZ83496.1 -> Queuosine metabolic process, and GTP cyclohydrolase I activity
queF, queE, queC, queA, tgt -> Queuosine biosynthesis
AQZ82794.1, AQZ82795.1, AQZ82796.1, AQZ83865.1, AQZ82797.1 -> Mixed, incl. Redoxin, and Regulation of translational elongation
drrA, AQZ82499.1, AQZ82501.1, AQZ82503.1, rlpA -> Mixed, incl. ABC-2 type transporter, and Transglycosylase SLT domain
AQZ81110.1, AQZ81111.1, rnhB, AQZ81345.1, AQZ81626.1, AQZ81627.1 -> Mixed, incl. Prokaryotic cytochrome b561, and Epoxyqueuosine reductase activity
AQZ83118.1, AQZ83119.1, AQZ83321.1, AQZ83322.1, AQZ83323.1 -> MamQ/LemA, and TPM domain
bpt, aat, AQZ80859.1, AQZ81740.1, AQZ81741.1, BUM88_09045, AQZ81744.1, AQZ81745.1, recR, AQZ81752.1, AQZ81753.1, AQZ81754.1, AQZ81755.1, AQZ81759.1, AQZ82081.1, AQZ82082.1, clpS, AQZ82084.1, AQZ82086.1, AQZ82087.1, AQZ83578.1, AQZ83579.1, AQZ83580.1, AQZ83581.1, AQZ83582.1, AQZ83583.1, AQZ83584.1, AQZ83585.1, AQZ83586.1 -> Mixed, incl. ATPase, AAA-type, core, and Protein catabolic process
bpt, aat, AQZ80859.1, AQZ82081.1, AQZ82082.1, clpS, AQZ82084.1, AQZ82086.1, AQZ82087.1, AQZ83578.1, AQZ83579.1, AQZ83580.1, AQZ83581.1, AQZ83582.1, AQZ83583.1, AQZ83584.1, AQZ83585.1, AQZ83586.1 -> Mixed, incl. Protein catabolic process, and DNA glycosylase
bpt, aat, AQZ80859.1, AQZ82081.1, AQZ82082.1, clpS, AQZ82084.1, AQZ82086.1, AQZ82087.1, AQZ83578.1 -> Mixed, incl. Leucyltransferase activity, and ATPase, AAA-type, core
AQZ82081.1, AQZ82082.1, clpS, AQZ82084.1, AQZ82087.1 -> Mixed, incl. ClpA/B, conserved site 2, and Ribosomal protein L7/L12, C-terminal/adaptor protein ClpS-like
AQZ83581.1, AQZ83582.1, AQZ83583.1, AQZ83584.1, AQZ83585.1, AQZ83586.1 -> Mixed, incl. DNA glycosylase, and Prolyl oligopeptidase family
AQZ81740.1, AQZ81741.1, BUM88_09045, AQZ81744.1, AQZ81745.1, recR, AQZ81752.1, AQZ81753.1, AQZ81754.1, AQZ81755.1 -> Mixed, incl. Histidine triad (HIT) protein, and Poly-hydroxybutyrate metabolic process
AQZ81740.1, AQZ81741.1, BUM88_09045, AQZ81745.1, recR -> Mixed, incl. Histidine triad (HIT) protein, and Poly-hydroxybutyrate metabolic process
ileS, argS, leuS, pheS, pheT, metG, valS, proS, aspS, gltX, tyrS -> Aminoacyl-tRNA synthetase, class I, conserved site, and phenylalanyl-tRNA aminoacylation
AQZ80617.1, prfC, AQZ80619.1, AQZ80620.1, AQZ80621.1, AQZ80623.1, rlmL, AQZ81130.1, AQZ81133.1, AQZ81134.1, AQZ81141.1, AQZ81142.1, AQZ81216.1, AQZ81218.1, AQZ81219.1, AQZ81220.1, AQZ82446.1, AQZ82869.1, ttcA, AQZ82871.1, AQZ82872.1, htpX, AQZ83469.1, AQZ83471.1, AQZ83472.1, AQZ83474.1, AQZ83475.1 -> Mostly uncharacterized, incl. Putative general bacterial porin, and Class I-like SAM-dependent O-methyltransferase
AQZ80617.1, prfC, AQZ80619.1, AQZ80620.1, AQZ80621.1, AQZ80623.1, rlmL, AQZ81130.1, AQZ81133.1, AQZ81134.1, AQZ81141.1, AQZ81142.1, AQZ81216.1, AQZ81218.1, AQZ81219.1, AQZ81220.1, AQZ82446.1, AQZ82869.1, ttcA, AQZ82871.1, AQZ82872.1, htpX -> Mostly uncharacterized, incl. Class I-like SAM-dependent O-methyltransferase, and PdaC/RsiV-like superfamily
